S-adenosyl-L-methionine biosynthesis in Companilactobacillus bobalius DSM 19674

Class: Amino-acid biosynthesis. Proteins placed by automatic annotation (unreviewed entries).

Sub-pathway: S-adenosyl-L-methionine from L-methionine
Step 1 of 1: methionine adenosyltransferase (EC 2.5.1.6). Genes: metK (FC78_GL001373, A0A0R1KJQ4)
  L-methionine + ATP + H2O = S-adenosyl-L-methionine + phosphate + diphosphate [RHEA:21080]
